# External stimuli response > toxic compounds > arsenic > arsenate reductase (ACR2)

Organism: Brassica napus
Source: MapMan bin assignment (PLAZA 5.0)

Genes assigned to this bin (2):
- C03p01520
- A03p01180

Identifier: 26.7.2.1
Parent bin: External stimuli response > toxic compounds > arsenic
